Pathway: Streptomycin biosynthesis - Alicyclobacillus mengziensis
KEGG pathway afx00521
Organism: Alicyclobacillus mengziensis (Prokaryotes > Bacteria > Bacilli > Alicyclobacillus)
The steps and any description are KEGG's general ones. This genome's genes are matched to them by orthology.
Class: Metabolism > Biosynthesis of other secondary metabolites

Reactions
  D-Glucose 1-phosphate <=> D-Glucose 6-phosphate (R08639, EC 5.4.2.2). Catalysed by phosphoglucomutase: JZ786_03705.
  1D-myo-Inositol 3-phosphate => myo-Inositol. 1D-myo-Inositol 3-phosphate + H2O <=> myo-Inositol + Orthophosphate (R01187, EC 3.1.3.25). Catalysed by myo-inositol-1(or 4)-monophosphatase: JZ786_09330.
  D-Glucose => D-Glucose 6-phosphate. ATP + D-Glucose <=> ADP + D-Glucose 6-phosphate (R00299, EC 2.7.1.2). Catalysed by glucokinase: JZ786_04075, JZ786_10635, JZ786_18290.
